Pathway: Lysosome - Treponema phagedenis
KEGG pathway tphg04142
Organism: Treponema phagedenis (Prokaryotes > Bacteria > Spirochaetota > Treponema)
The steps and any description are KEGG's general ones. This genome's genes are matched to them by orthology.
Class: Cellular Processes > Transport and catabolism

Genes:
* uidA (FUT81_00190): beta-glucuronidase [K01195; EC 3.2.1.31]
* FUT81_09865: alpha-L-fucosidase [K01206; EC 3.2.1.51]
* FUT81_13995: alpha-L-fucosidase [K01206; EC 3.2.1.51]
* FUT81_05955: beta-N-acetylhexosaminidase [K12373; EC 3.2.1.52]
* FUT81_09110: beta-N-acetylhexosaminidase [K12373; EC 3.2.1.52]
* FUT81_12310: hypothetical protein [K01186; EC 3.2.1.18]
